Organism: Danio rerio

Inferred computationally, by protein orthology, from the curated human pathway; names of forms and residue numbers follow that pathway's proteins.

Steps in order:

Step 1. Na+-driven Cl-/HCO3- exchanger transport
Inputs: HCO3- [extracellular region] + H+ [cytosol] + Na+ [extracellular region] + Cl- [cytosol]
Outputs: HCO3- [cytosol] + Na+ [cytosol] + Cl- [extracellular region] + H+ [extracellular region]
Catalysed by: SLC4A8 [plasma membrane], solute:inorganic anion antiporter activity
Where:
  HCO3- = hydrogencarbonate
PMID: 10362779, 18319254
Follows, from another pathway: SLC26A1,2 cotransport SO4(2-), anion from extracellular region to cytosol; SLC26A3,6 exchange Cl- for HCO3-
Next: step 2
Leads on, in another pathway, to: SLC26A1,2 cotransport SO4(2-), anion from extracellular region to cytosol; SLC26A3,6 exchange Cl- for HCO3-

Step 2. Cl-/HCO3- exchanger transport
Inputs: HCO3- [cytosol] + Cl- [extracellular region]
Outputs: HCO3- [extracellular region] + Cl- [cytosol]
Catalysed by: SLC4A1,2,3 [plasma membrane], solute:inorganic anion antiporter activity
Where:
  SLC4A1,2,3 = any of slc4a1b, slc4a2b, SLC4A3
PMID: 3015590, 8206915, 7923606, 7530501, 7506871, 9312167, 2594752
Next: step 1

Members (4): slc4a1b, slc4a2b, slc4a3, slc4a8

Pathway: Bicarbonate transporters
Reactome R-DRE-425381; GO: bicarbonate transport (GO:0015701)

Part of: SLC-mediated transport of inorganic anions

PMID: 14722772, 19099540